Organism: Arabidopsis thaliana
Source: MapMan bin assignment (MapMan store resource 532)

Pattern-triggered immunity (PTI) network (23):
CDL1, CERK1, FLS2, AT2G28940, BAK1, SERK4, SERK1, AT5G03320, NAK, LYM2, PBS1, BSK1, BIK1, AT3G09830, LYK2, AT5G18610, PK1B, PBL1, SERK5, AT1G74360, APK1A, AT2G39110, SERK2

Effector-triggered immunity (ETI) network (117):
AT2G16870, ADR1-L1, AT4G16940, AT3G20590, AT5G11250, AT1G57830, AT2G20142, AT1G31540, AT5G66890, AT1G60320, AT5G18350, AT5G46490, AT1G27170, ABCF4, AT3G20610, AT1G56540, AT5G66910, AT4G16960, ADR1-L2, RPS6, AT5G41540, AT5G35580, SNC1, AT5G40910, RLM3,
AT1G56520, TAO1, RPP5, AT2G24860, AT5G46450, AT3G44400, AT4G16920, PBS2, RPP4, AT5G45060, EDS1, AT1G72920, AT5G41550, AT4G23515, AT1G63860, AT1G63740, AT5G46510, AT3G25510, AT4G04110, WRR4, AT1G57630, AT5G18360, AT5G66900, AT5G58120, AT3G04220,
AT1G63730, AT2G03030, AT5G18370, ADR1-L3, AT1G12530, SOBER1, AT1G27180, AT3G44630, AT5G45220, PAD4, AT1G63880, FPA, AT5G46270, AT1G57670, AT1G72860, AT1G63750, AT5G41750, NDR1, AT4G14370, RIN4, AT4G12010, AT1G09665, AT5G49140, AT5G46260, LAZ5,
AT2G14080, AT3G44670, AT5G17680, ZAR1, AT5G51630, SAG101, AT1G63870, AT1G57850, AT1G72940, RLM1, RIPK, AT4G11170, TIR, AT5G45200, AT5G22690, ADR1, AT3G04210, AT4G08450, AT4G19500, RPM1, AT4G19510, AT1G72950, AT5G38340, AT5G38850, AT1G69550,
AT4G16900, AT2G03300, AT1G17615, AT1G72900, AT1G65850, AT4G09430, AT1G72840, AT4G22305, RPP1, AT1G72910, AT5G38344, AT3G48080, AT5G36930, AT4G19520, AT1G66090, AT5G46520, AT5G17970

Defense mechanisms (77):
AHBP-1B ALD1 AT1G14755 AT2G18750 AT2G24300 AT2G24580 AT4G25800 AT4G26120 AT4G31000 AT5G52810 AT5G57580 AT5G62570 CBP60G FLR1 FMO1 LCR10 LCR12 LCR13 LCR14 LCR16 LCR17 LCR19 LCR2 LCR21 LCR22
LCR23 LCR25 LCR26 LCR28 LCR29 LCR31 LCR32 LCR37 LCR38 LCR39 LCR4 LCR40 LCR41 LCR42 LCR5 LCR52 LCR53 LCR55 LCR56 LCR57 LCR58 LCR59 LCR66 LCR67 LCR68
LCR69 LCR72 LCR73 LCR75 LCR76 LCR80 MLO12 MLO2 MLO6 NPR1 OBF5 PAN PDF1.2 PDF1.2b PDF1.2c PDF1.3 PDF1.4 PDF1.5 PDF2.1 PDF2.5 PGIP1 PGIP2 SARD1 SIB1 SIB2
TGA6 WRKY33

MapMan bin: External stimuli response > pathogen
Identifier: 26.9
Parent bin: External stimuli response
Child terms with annotated genes: External stimuli response > pathogen > pattern-triggered immunity (PTI) network (23); External stimuli response > pathogen > effector-triggered immunity (ETI) network (117); External stimuli response > pathogen > defense mechanisms (77)
